A KEGG organism pathway
Organism: Vespula pensylvanica (western yellowjacket) (Eukaryotes > Animals > Insects > Hymenoptera)
Projected from a reference pathway through KEGG orthologs, so not all of it need apply to this organism.

## Reactions
Riboflavin => FMN. ATP + Riboflavin <=> ADP + FMN (R00549, EC 2.7.1.26). Catalysed by riboflavin kinase: Rfk (122633390).
FMN => FAD. ATP + FMN <=> Diphosphate + FAD (R00161, EC 2.7.7.2). Catalysed by FAD synthetase: 122629710, 122637577.
FMN => Riboflavin. FMN + H2O <=> Riboflavin + Orthophosphate (R00548, EC 3.1.3.2). Catalysed by low molecular weight phosphotyrosine protein phosphatase: 122632410; lysosomal acid phosphatase: 122628899, 122634835.
Riboflavin => Reduced riboflavin. Reduced riboflavin + NADP+ <=> Riboflavin + NADPH + H+ (R05707, EC 1.5.1.30). Catalysed by biliverdin reductase / flavin reductase: 122634421.
FAD => FADH2. FAD + NADPH + H+ <=> FADH2 + NADP+ (R09520, EC 1.5.1.30). Catalysed by biliverdin reductase / flavin reductase: 122634421.

The pathway described above: Riboflavin metabolism - Vespula pensylvanica (western yellowjacket)
KEGG pathway vps00740
Class: Metabolism > Metabolism of cofactors and vitamins
